Organism: Acinetobacter johnsonii SH046
Category: Metabolic
Propagated by homology from PW000825

Proteins
Bifunctional protein putA; Methyltransferase; Ribulose-phosphate 3-epimerase; Bifunctional protein folD; Pyruvate dehydrogenase

Genes in the diagram
HMPREF0016_02253, HMPREF0016_00564, rpe, HMPREF0016_01094, urtB, folD

Compounds and other labels in the diagram
Adenosine diphosphate; Adenosine triphosphate; aldehydo-D-allose 6-phosphate; D-allopyranose; D-allulose 6-phosphate; Hydrogen Ion; Phosphate; Phosphonate; Protein; Water; β-D-fructofuranose 6-phosphate

Description
D-allose can be used as source of carbon for E.coli. D-allose is imported into E.coli by D-allose ABC transporter without phosphorylation. Allose-6-phosphate isomerase and allulose-6-phosphate 3-epimerase catalyze the remaining reactions resulting in D-allulose 6 phosphate and Beta-D-fructofuranose 6-phosphate respectively. Once Beta D fructofuranose 6-phosphate is synthesized, it can be used in the glycolysis and pyruvatedehydrogenase pathway.

Pathway: D-Allulose Degradation (PW419211)